MapMan bin: RNA biosynthesis > RNA polymerase III-dependent transcription > TFIIIb transcription factor complex
Species: Allium sativum
Database: MapMan bin assignment (PLAZA 5.0)
Identifier: 15.4.3
Parent bin: RNA biosynthesis > RNA polymerase III-dependent transcription
Child terms with annotated genes: RNA biosynthesis > RNA polymerase III-dependent transcription > TFIIIb transcription factor complex > component BRF1 (5); RNA biosynthesis > RNA polymerase III-dependent transcription > TFIIIb transcription factor complex > component BDP1 (2)

RNA biosynthesis > RNA polymerase III-dependent transcription > TFIIIb transcription factor complex > component BRF1 (5):
- Asa1G00113
- Asa7G06484
- Asa2G06345
- Asa7G01155
- Asa1G00112

RNA biosynthesis > RNA polymerase III-dependent transcription > TFIIIb transcription factor complex > component BDP1 (2):
- Asa6G05518
- Asa5G02151
